Organism: Flavobacterium sufflavum. Proteins placed by automatic annotation (unreviewed entries).

Sub-pathway: alpha-ribazole from 5,6-dimethylbenzimidazole
Step 1 of 2: nicotinate-nucleotide--dimethylbenzimidazole phosphoribosyltransferase (EC 2.4.2.21). Genes: cobT (EOD40_08935, A0A3S2WDV8)
  5,6-dimethylbenzimidazole + nicotinate beta-D-ribonucleotide = alpha-ribazole 5'-phosphate + nicotinate + H(+) [RHEA:11196]

Pathway: alpha-ribazole biosynthesis (nucleoside biosynthesis) in Flavobacterium sufflavum.
